DNA replication in Streptomyces antimycoticus

Class: Genetic information processing. Proteins placed by automatic annotation (unreviewed entries).

Member: ribonucleoside-diphosphate reductase (EC 1.17.4.1). Genes: nrdB (SANT12839_062580, A0A4D4KF06), SANT12839_062590 (A0A4D4KGB2)
  a 2'-deoxyribonucleoside 5'-diphosphate + [thioredoxin]-disulfide + H2O = a ribonucleoside 5'-diphosphate + [thioredoxin]-dithiol [RHEA:23252]
